A KEGG organism pathway
Organism: Streptomyces alboniger (Prokaryotes > Bacteria > Actinomycetota > Streptomyces)
The steps and any description are KEGG's general ones. This genome's genes are matched to them by orthology.

[Reaction sequence 1]
1. ATP => 3'-Keto-3'-deoxy-ATP. ATP + NAD+ <=> 3'-Keto-3'-deoxy-ATP + NADH + H+ (R05668, EC 1.-.-.-). Catalysed by puromycin biosynthesis protein Pur10: CP975_29280.
2. 3'-Keto-3'-deoxy-ATP => 3'-Keto-3'-deoxy-AMP. 3'-Keto-3'-deoxy-ATP <=> 3'-Keto-3'-deoxy-AMP + Diphosphate (R05669, EC 3.-.-.-). Catalysed by puromycin biosynthesis protein Pur7: CP975_29275.
3. 3'-Keto-3'-deoxy-AMP <=> 3'-Amino-3'-deoxy-AMP (R05670, EC 2.-.-.-). Catalysed by puromycin biosynthesis protein Pur4: CP975_29290.
4. 3'-Amino-3'-deoxy-AMP + L-Tyrosine <=> N6,N6,O-Tridemethylpuromycin-5'-phosphate (R05671). Catalysed by puromycin biosynthesis protein Pur6: CP975_29285.
5. N6,N6,O-Tridemethylpuromycin-5'-phosphate => N-Acetyl-N6,N6,O-tridemethylpuromycin-5'-phosphate. N6,N6,O-Tridemethylpuromycin-5'-phosphate + Acetyl-CoA <=> N-Acetyl-N6,N6,O-tridemethylpuromycin-5'-phosphate + CoA (R05672, EC 2.3.-.-). Catalysed by puromycin N-acetyltransferase: CP975_29305.
6. N-Acetyl-N6,N6,O-tridemethylpuromycin-5'-phosphate => N-Acetyl-N6,O-didemethylpuromycin-5'-phosphate. N-Acetyl-N6,N6,O-tridemethylpuromycin-5'-phosphate + S-Adenosyl-L-methionine <=> N-Acetyl-N6,O-didemethylpuromycin-5'-phosphate + S-Adenosyl-L-homocysteine (R05673, EC 2.-.-.-). Catalysed by N-methyl-transferase: CP975_29295.
7. N-Acetyl-N6,O-didemethylpuromycin-5'-phosphate => N-Acetyl-O-demethylpuromycin-5'-phosphate. N-Acetyl-N6,O-didemethylpuromycin-5'-phosphate + S-Adenosyl-L-methionine <=> N-Acetyl-O-demethylpuromycin-5'-phosphate + S-Adenosyl-L-homocysteine (R05674, EC 2.-.-.-). Catalysed by N-methyl-transferase: CP975_29295.
8. N-Acetyl-O-demethylpuromycin-5'-phosphate <=> N-Acetyl-O-demethylpuromycin (R05675). Catalysed by puromycin biosynthesis protein Pur3: hisN (CP975_29300).
9. N-Acetyl-O-demethylpuromycin => N-Acetylpuromycin. N-Acetyl-O-demethylpuromycin + S-Adenosyl-L-methionine <=> N-Acetylpuromycin + S-Adenosyl-L-homocysteine (R05676, EC 2.1.1.38). Catalysed by O-demethylpuromycin O-methyltransferase: CP975_29310.
10. N-Acetylpuromycin => Puromycin. N-Acetylpuromycin + H2O <=> Puromycin + Acetate (R05677). Catalysed by N-acetylpuromycin N-acetylhydrolase: CP975_29270.

[Further reactions]
- Anthraniloyl-CoA => 2-Methylquinolin-4-ol. Anthraniloyl-CoA + 2 Malonyl-CoA <=> 2-Methylquinolin-4-ol + 3 CO2 + 3 CoA (R12049, EC 2.3.1.-). Catalysed by acyl carrier protein: CP975_00350, CP975_02570, CP975_03405, CP975_10725, CP975_22280, CP975_22295, CP975_22750, CP975_22795, CP975_22905, CP975_24000, CP975_26060, CP975_33405, CP975_33735, CP975_34425.
- Phosphoenolpyruvate <=> 3-Phosphonopyruvate (R00661, EC 5.4.2.9). Catalysed by phosphoenolpyruvate phosphomutase: CP975_03135.
- 3-Phosphonopyruvate => Phosphonoacetaldehyde. 3-Phosphonopyruvate <=> Phosphonoacetaldehyde + CO2 (R04053, EC 4.1.1.82). Catalysed by phosphonopyruvate decarboxylase: aepY (CP975_03130).
- L-Aspartate => (2S)-2-Nitrobutanedioate. L-Aspartate + 3 NADPH + 3 H+ + 3 Oxygen <=> (2S)-2-Nitrobutanedioate + 3 NADP+ + 4 H2O (R12907, EC 1.14.13.248). Catalysed by L-aspartate N-monooxygenase (nitrosuccinate-forming): CP975_10545.
- 1-Deoxypentalenate => Pentalenate. 1-Deoxypentalenate + Reduced ferredoxin + Oxygen <=> Pentalenate + Oxidized ferredoxin + H2O (R10158, EC 1.14.15.11). Catalysed by pentalenic acid synthase: CP975_28665.
- O-Phospho-L-serine => N-[(2S)-2-Amino-2-carboxyethyl]-L-glutamate. O-Phospho-L-serine + L-Glutamate <=> N-[(2S)-2-Amino-2-carboxyethyl]-L-glutamate + Orthophosphate (R11705, EC 2.5.1.140). Catalysed by N-(2-amino-2-carboxyethyl)-L-glutamate synthase: CP975_00920.

This pathway is Biosynthesis of various antibiotics - Streptomyces alboniger.
KEGG pathway salw00998
Class: Metabolism > Biosynthesis of other secondary metabolites

[Modules complete in this genome]
- Puromycin biosynthesis, ATP => puromycin (M00889)
